Nucleotide Salvage Pathway in Actibacterium mucosum KCTC 23349
Subsystem of EMBL GEMs Actibacterium mucosum KCTC 23349, a genome-scale metabolic model of Actibacterium mucosum KCTC 23349. It holds 93 reactions and 50 genes.
The model file names no subsystems; reactions are grouped by the subsystem or pathway that their identifiers have in BiGG, VMH, KEGG or MetaCyc, so a group may be only a fragment of its pathway.

reaction | equation | compartment | EC | gene rule | PMID
23PDE2pp: 2',3'-cyclic-nucleotide phosphodiesterase (UMP) (periplasm) | 2',3'-Cyclic UMP + H2O -> 3'-UMP + H+ | periplasm | 3.1.4.16 | WP_035259997.1 | -
3NTD2pp: 3'-nucleotidase (UMP) (periplasm) | 3'-UMP + H2O -> Phosphate + Uridine | periplasm | 3.1.3.6 | WP_035259997.1 | -
23PDE4pp: 2',3'-cyclic-nucleotide phosphodiesterase (CMP) (periplasm) | 2',3'-Cyclic CMP + H2O -> 3'-cmp + H+ | periplasm | 3.1.4.16 | WP_035259997.1 | -
3NTD4pp: 3'-nucleotidase (CMP) (periplasm) | 3'-cmp + H2O -> Cytidine + Phosphate | periplasm | 3.1.3.6 | WP_035259997.1 | -
23PDE7pp: 2',3'-cyclic-nucleotide phosphodiesterase (AMP) (periplasm) | 2',3'-Cyclic AMP + H2O -> 3'-AMP + H+ | periplasm | 3.1.4.16 | WP_035259997.1 | -
3NTD7pp: 3'-nucleotidase (AMP) (periplasm) | 3'-AMP + H2O -> Adenosine + Phosphate | periplasm | 3.1.3.6 | WP_035259997.1 | -
23PDE9pp: 2',3'-cyclic-nucleotide phosphodiesterase (GMP) (periplasm) | 2',3'-Cyclic GMP + H2O -> 3'-GMP + H+ | periplasm | 3.1.4.16 | WP_035259997.1 | -
3NTD9pp: 3'-nucleotidase (GMP) (periplasm) | 3'-GMP + H2O -> Guanosine + Phosphate | periplasm | 3.1.3.6 | WP_035259997.1 | -
ADK1: Adenylate kinase | AMP + ATP <-> 2 ADP | cytosol | 2.7.4.3 | WP_035261039.1 or WP_051587908.1 | -
ADK3: Adentylate kinase (GTP) | AMP + GTP <-> ADP + GDP | cytosol | 2.7.4.4 | WP_035261039.1 or WP_051587908.1 | -
ADNCYC: Adenylate cyclase | ATP -> CAMP + Diphosphate | cytosol | 4.6.1.1 | - | -
PDE1: 3',5'-cyclic-nucleotide phosphodiesterase | CAMP + H2O -> AMP + H+ | cytosol | 3.1.4.53 | WP_035258596.1 or WP_035260998.1 | -
AMPN: AMP nucleosidase | AMP + H2O -> Adenine + Alpha-D-Ribose 5-phosphate | cytosol | 3.2.2.4 | WP_035255361.1 | -
ADD: Adenine deaminase | Adenine + H+ + H2O -> Hypoxanthine + Ammonium | cytosol | 3.5.4.2 | WP_035261169.1 | -
HXAND: Hypoxanthine dehydrogenase | H2O + Hypoxanthine + NAD+ -> H+ + NADH + Xanthine | cytosol | 1.17.1.4 | WP_035256479.1 or WP_035259469.1 or WP_051588280.1 or (WP_035260285.1 and WP_035260286.1) | -
PUNP7: Purine-nucleoside phosphorylase (Xanthosine) | Phosphate + Xanthosine <-> Alpha-D-Ribose 1-phosphate + Xanthine | cytosol | 2.4.2.1 | WP_035260218.1 | -
PUNP1: Purine-nucleoside phosphorylase (Adenosine) | Adenosine + Phosphate <-> Adenine + Alpha-D-Ribose 1-phosphate | cytosol | 2.4.2.1 | WP_035260218.1 | -
ADPT: Adenine phosphoribosyltransferase | Adenine + 5-Phospho-alpha-D-ribose 1-diphosphate -> AMP + Diphosphate | cytosol | 2.4.2.8 | WP_035258135.1 | -
PUNP2: Purine-nucleoside phosphorylase (Deoxyadenosine) | Deoxyadenosine + Phosphate <-> 2-Deoxy-D-ribose 1-phosphate + Adenine | cytosol | 2.4.2.1 | WP_035260218.1 | -
DURIPP: Deoxyuridine phosphorylase | Deoxyuridine + Phosphate <-> 2-Deoxy-D-ribose 1-phosphate + Uracil | cytosol | 2.4.2.4 | WP_035260492.1 | -
PUNP4: Purine-nucleoside phosphorylase (Deoxyguanosine) | Deoxyguanosine + Phosphate <-> 2-Deoxy-D-ribose 1-phosphate + Guanine | cytosol | 2.4.2.4 | WP_035260218.1 | -
PUNP6: Purine-nucleoside phosphorylase (Deoxyinosine) | Deoxyinosine + Phosphate <-> 2-Deoxy-D-ribose 1-phosphate + Hypoxanthine | cytosol | 2.4.2.4 | WP_035260218.1 | -
TMDPP: Thymidine phosphorylase | Phosphate + Thymidine <-> 2-Deoxy-D-ribose 1-phosphate + Thymine | cytosol | 2.4.2.4 | WP_035260492.1 | -
HXPRT: Hypoxanthine phosphoribosyltransferase (Hypoxanthine) | Hypoxanthine + 5-Phospho-alpha-D-ribose 1-diphosphate -> IMP + Diphosphate | cytosol | 2.4.2.8 | WP_035257066.1 or WP_035261342.1 | -
PUNP5: Purine-nucleoside phosphorylase (Inosine) | Inosine + Phosphate <-> Hypoxanthine + Alpha-D-Ribose 1-phosphate | cytosol | 2.4.2.15 | WP_035260218.1 | -
PUNP3: Purine-nucleoside phosphorylase (Guanosine) | Guanosine + Phosphate <-> Guanine + Alpha-D-Ribose 1-phosphate | cytosol | 2.4.2.15 | WP_035260218.1 | -
GUAD: Guanine deaminase | Guanine + H+ + H2O -> Ammonium + Xanthine | cytosol | 3.5.4.3 | WP_035256558.1 | -
XAND: Xanthine dehydrogenase | H2O + NAD+ + Xanthine -> H+ + NADH + Urate | cytosol | 1.17.1.4 | WP_035256479.1 or WP_035259469.1 or WP_051588280.1 or (WP_035260285.1 and WP_035260286.1) | -
XPPT: Xanthine phosphoribosyltransferase | 5-Phospho-alpha-D-ribose 1-diphosphate + Xanthine -> Diphosphate + Xanthosine 5'-phosphate | cytosol | 2.4.2.8 | WP_035261342.1 | -
NTD10: 5'-nucleotidase (XMP) | H2O + Xanthosine 5'-phosphate -> Phosphate + Xanthosine | cytosol | 3.1.3.5 | WP_035259997.1 | -
XTSNH: Xanthosine hydrolase | H2O + Xanthosine -> D-Ribose + Xanthine | cytosol | 3.2.2.1 | WP_035256814.1 | -
GUAPRT: Guanine phosphoribosyltransferase | Guanine + 5-Phospho-alpha-D-ribose 1-diphosphate -> GMP + Diphosphate | cytosol | 2.4.2.8 | WP_035257066.1 or WP_035258135.1 or WP_035261342.1 | -
GK1: Guanylate kinase (GMP:ATP) | ATP + GMP <-> ADP + GDP | cytosol | 2.7.4.8 | WP_035257203.1 | -
NTD9: 5'-nucleotidase (GMP) | GMP + H2O -> Guanosine + Phosphate | cytosol | 3.1.3.5 | WP_035259997.1 | -
UPPRT: Uracil phosphoribosyltransferase | 5-Phospho-alpha-D-ribose 1-diphosphate + Uracil -> Diphosphate + UMP | cytosol | 2.4.2.9 | WP_035260498.1 | -
NTD2: 5'-nucleotidase (UMP) | H2O + UMP -> Phosphate + Uridine | cytosol | 3.1.3.5 | WP_035259997.1 or WP_051587758.1 | -
UMPK: UMP kinase | ATP + UMP <-> ADP + UDP | cytosol | 2.7.4.4 | WP_035257294.1 or WP_035258002.1 | -
ATPHs: ATP amine hydrolysis (spontaneous) | ATP + H+ + H2O -> ITP + Ammonium | cytosol | 3.5.4.18 | none (spontaneous) | -
ADK4: Adentylate kinase (ITP) | AMP + ITP <-> ADP + IDP | cytosol | - | WP_035261039.1 or WP_051587908.1 | -
NTP10: Nucleoside-triphosphatase (ITP) | H2O + ITP -> H+ + IDP + Phosphate | cytosol | 3.6.1.5 | WP_035260002.1 | -
NTPP9: Nucleoside triphosphate pyrophosphorylase (itp) | H2O + ITP -> H+ + IMP + Diphosphate | cytosol | 3.6.1.8 | WP_035255537.1 | -
CSND: Cytosine deaminase | Cytosine + H+ + H2O -> Ammonium + Uracil | cytosol | 3.5.4.1 | WP_035258614.1 or WP_081805390.1 | -
CYTK1: Cytidylate kinase (CMP) | ATP + CMP <-> ADP + CDP | cytosol | 2.7.4.25 | WP_035258002.1 | -
NDPK3: Nucleoside-diphosphate kinase (ATP:CDP) | ATP + CDP <-> ADP + CTP | cytosol | 2.7.4.6 | WP_035259837.1 or WP_035261039.1 | -
NTP5: Nucleoside-triphosphatase (CTP) | CTP + H2O -> CDP + H+ + Phosphate | cytosol | 3.6.1.5 | WP_035260002.1 | -
RNDR3: Ribonucleoside-diphosphate reductase (CDP) | CDP + Reduced thioredoxin -> DCDP + H2O + Oxidized thioredoxin | cytosol | 1.17.4.1 | WP_035255497.1 or WP_035255835.1 or WP_035260303.1 or WP_035261358.1 | -
CYTK2: Cytidylate kinase (dCMP) | ATP + DCMP <-> ADP + DCDP | cytosol | 2.7.4.25 | WP_035258002.1 | -
NDPK7: Nucleoside-diphosphate kinase (ATP:dCDP) | ATP + DCDP <-> ADP + DCTP | cytosol | 2.7.4.6 | WP_035259837.1 or WP_035261039.1 | -
NTPP3: Nucleoside triphosphate pyrophosphorylase (dctp) | DCTP + H2O -> DCMP + H+ + Diphosphate | cytosol | 3.6.1.65 | WP_035255584.1 or WP_035256818.1 | -
NTD3: 5'-nucleotidase (dCMP) | DCMP + H2O -> Deoxycytidine + Phosphate | cytosol | 3.1.3.89 | WP_035259997.1 | -
DCYTD: Deoxycytidine deaminase | Deoxycytidine + H+ + H2O -> Deoxyuridine + Ammonium | cytosol | 3.5.4.5 | WP_081805531.1 | -
DURIK1: Deoxyuridine kinase (ATP:Deoxyuridine) | ATP + Deoxyuridine -> ADP + DUMP + H+ | cytosol | 2.7.1.21 | WP_035258480.1 | -
NTD1: 5'-nucleotidase (dUMP) | DUMP + H2O -> Deoxyuridine + Phosphate | cytosol | 3.1.3.89 | WP_035259997.1 or WP_051587758.1 | -
URIDK2r: Uridylate kinase (dUMP) | ATP + DUMP <-> ADP + DUDP | cytosol | 2.7.4.9 | WP_035257294.1 | -
NDPK6: Nucleoside-diphosphate kinase (ATP:dUDP) | ATP + DUDP <-> ADP + DUTP | cytosol | 2.7.4.6 | WP_035259837.1 or WP_035261039.1 | -
DUTPDP: DUTP diphosphatase | DUTP + H2O -> DUMP + H+ + Diphosphate | cytosol | 3.6.1.23 | WP_035260267.1 | -
NTPP4: Nucleoside triphosphate pyrophosphorylase (ctp) | CTP + H2O -> CMP + H+ + Diphosphate | cytosol | 3.6.1.8 | WP_035255584.1 or WP_035256818.1 | -
DGUNC: Diguanylate cyclase | 2 GTP -> 2 Diphosphate + Cyclic diguanosine monophosphate | cytosol | - | WP_035257090.1 or WP_035259042.1 or WP_035259051.1 or WP_035260998.1 or WP_035261858.1 or WP_051588180.1 or WP_051588418.1 or WP_051588427.1 | -
GTPHs: GTP amine hydrolysis (spontaneous) | GTP + H+ + H2O -> Ammonium + XTP | cytosol | - | none (spontaneous) | -
NTPP11: Nucleoside triphosphate pyrophosphorylase (xtp) | H2O + XTP -> H+ + Diphosphate + Xanthosine 5'-phosphate | cytosol | 3.6.1.66 | WP_035255537.1 | -
LDGUNPD: Linear diguanylate phosphodiesterase | H2O + 5-Phosphoguanylyl(3->5)guanosine -> 2 GMP + H+ | cytosol | - | - | -
NDPK1: Nucleoside-diphosphate kinase (ATP:GDP) | ATP + GDP <-> ADP + GTP | cytosol | 2.7.4.6 | WP_035259837.1 or WP_035261039.1 | -
NDPK2: Nucleoside-diphosphate kinase (ATP:UDP) | ATP + UDP <-> ADP + UTP | cytosol | 2.7.4.6 | WP_035259837.1 or WP_035261039.1 | -
NTPP8: Nucleoside triphosphate pyrophosphorylase (utp) | H2O + UTP -> H+ + Diphosphate + UMP | cytosol | 3.6.1.8 | WP_035256818.1 | -
NNATr: Nicotinate-nucleotide adenylyltransferase | ATP + H+ + Nicotinate D-ribonucleotide <-> Deamino-NAD+ + Diphosphate | cytosol | 2.7.7.18 | WP_035256406.1 | -
NTD4: 5'-nucleotidase (CMP) | CMP + H2O -> Cytidine + Phosphate | cytosol | 3.1.3.91 | WP_035259997.1 | -
CYTD: Cytidine deaminase | Cytidine + H+ + H2O -> Ammonium + Uridine | cytosol | 3.5.4.5 | WP_081805531.1 | -
NTD7: 5'-nucleotidase (AMP) | AMP + H2O -> Adenosine + Phosphate | cytosol | 3.1.3.5 | WP_035259997.1 | -
ADA: Adenosine deaminase | Adenosine + H+ + H2O -> Inosine + Ammonium | cytosol | 3.5.4.4 | WP_035260496.1 | -
INSH: Inosine hydrolase | H2O + Inosine -> Hypoxanthine + D-Ribose | cytosol | 3.2.2.8 | WP_035256814.1 | -
ADNK1: Adenosine kinase | Adenosine + ATP -> ADP + AMP + H+ | cytosol | 2.7.1.74 | WP_035261039.1 or WP_051587908.1 | -
NTP3: Nucleoside-triphosphatase (GTP) | GTP + H2O -> GDP + H+ + Phosphate | cytosol | 3.6.5.6 | WP_035260002.1 | -
NTPP2: Nucleoside triphosphate pyrophosphorylase (gtp) | GTP + H2O -> GMP + H+ + Diphosphate | cytosol | 3.6.1.8 | WP_035255584.1 or WP_035256818.1 | -
NTPP6: Nucleoside triphosphate pyrophosphorylase (atp) | ATP + H2O -> AMP + H+ + Diphosphate | cytosol | 3.6.1.8 | WP_035256818.1 | -
RNDR1: Ribonucleoside-diphosphate reductase (ADP) | ADP + Reduced thioredoxin -> DADP + H2O + Oxidized thioredoxin | cytosol | 1.17.4.1 | WP_035255497.1 or WP_035255835.1 or WP_035260303.1 or WP_035261358.1 | -
DADK: Deoxyadenylate kinase | ATP + DAMP <-> ADP + DADP | cytosol | 2.7.4.3 | WP_035255556.1 or WP_035261039.1 or WP_051587908.1 | -
NDPK8: Nucleoside-diphosphate kinase (ATP:dADP) | ATP + DADP <-> ADP + DATP | cytosol | 2.7.4.6 | WP_035259837.1 or WP_035261039.1 | -
NTPP5: Nucleoside triphosphate pyrophosphorylase (datp) | DATP + H2O -> DAMP + H+ + Diphosphate | cytosol | 3.6.1.19 | WP_035256818.1 | -
NTD6: 5'-nucleotidase (dAMP) | DAMP + H2O -> Deoxyadenosine + Phosphate | cytosol | 3.1.3.89 | WP_035259997.1 | -
DADA: Deoxyadenosine deaminase | Deoxyadenosine + H+ + H2O -> Deoxyinosine + Ammonium | cytosol | 3.5.4.4 | WP_035260496.1 | -
RNDR2: Ribonucleoside-diphosphate reductase (GDP) | GDP + Reduced thioredoxin -> DGDP + H2O + Oxidized thioredoxin | cytosol | 1.17.4.1 | WP_035255497.1 or WP_035255835.1 or WP_035260303.1 or WP_035261358.1 | -
DGK1: Deoxyguanylate kinase (dGMP:ATP) | ATP + DGMP <-> ADP + DGDP | cytosol | 2.7.4.8 | WP_035257203.1 | -
NDPK5: Nucleoside-diphosphate kinase (ATP:dGDP) | ATP + DGDP <-> ADP + DGTP | cytosol | 2.7.4.6 | WP_035259837.1 or WP_035261039.1 | -
NTPP1: Nucleoside triphosphate pyrophosphorylase (dgtp) | DGTP + H2O -> DGMP + H+ + Diphosphate | cytosol | 3.6.1.19 | WP_035255584.1 or WP_035256818.1 | -
NTD8: 5'-nucleotidase (dGMP) | DGMP + H2O -> Deoxyguanosine + Phosphate | cytosol | 3.1.3.89 | WP_035259997.1 | -
NTPTP1: Nucleoside triphosphate tripolyhydrolase | DGTP + H2O -> Deoxyguanosine + Inorganic triphosphate | cytosol | 3.1.5.1 | WP_035256828.1 | -
RNDR4: Ribonucleoside-diphosphate reductase (UDP) | Reduced thioredoxin + UDP -> DUDP + H2O + Oxidized thioredoxin | cytosol | 1.17.4.1 | WP_035255497.1 or WP_035255835.1 or WP_035260303.1 or WP_035261358.1 | -
RNTR2c: Ribonucleoside-triphosphate reductase (GTP) (flavodoxin) | GTP + Flavodoxin (reduced) - obsolete -> DGTP + H2O + Flavodoxin (oxidized) - obsolete | cytosol | - | - | -
DTMPK: DTMP kinase | ATP + DTMP <-> ADP + DTDP | cytosol | 2.7.4.9 | WP_035258713.1 | -
NDPK4: Nucleoside-diphosphate kinase (ATP:dTDP) | ATP + DTDP <-> ADP + DTTP | cytosol | 2.7.4.6 | WP_035259837.1 or WP_035261039.1 | -
NTPP7: Nucleoside triphosphate pyrophosphorylase (dttp) | DTTP + H2O -> DTMP + H+ + Diphosphate | cytosol | 3.6.1.19 | WP_035256818.1 | -
NTD5: 5'-nucleotidase (dTMP) | DTMP + H2O -> Phosphate + Thymidine | cytosol | 3.1.3.89 | WP_035259997.1 or WP_051587758.1 | -
TMDK1: Thymidine kinase (ATP:thymidine) | ATP + Thymidine -> ADP + DTMP + H+ | cytosol | 2.7.1.21 | WP_035258480.1 | -

Genes: WP_035259997.1, WP_035260496.1, WP_035261169.1, WP_035261039.1, WP_051587908.1, WP_035258135.1, WP_035255361.1, WP_035258614.1, WP_081805390.1, WP_081805531.1, WP_035258002.1, WP_035255556.1, WP_035257203.1, WP_035257090.1, WP_035259042.1, WP_035259051.1, WP_035260998.1, WP_035261858.1, WP_051588180.1, WP_051588418.1, WP_051588427.1, WP_035258713.1, WP_035258480.1, WP_035260492.1, WP_035260267.1, WP_035256558.1, WP_035257066.1, WP_035261342.1, WP_035256479.1, WP_035259469.1, WP_051588280.1, WP_035260285.1, WP_035260286.1, WP_035256814.1, WP_035259837.1, WP_035256406.1, WP_051587758.1, WP_035260002.1, WP_035255584.1, WP_035256818.1, WP_035255537.1, WP_035256828.1, WP_035258596.1, WP_035260218.1, WP_035255497.1, WP_035255835.1, WP_035260303.1, WP_035261358.1, WP_035257294.1, WP_035260498.1